Organism: Maribacter litoralis. Proteins placed by automatic annotation (unreviewed entries).

Sub-pathway: L-leucine from 3-methyl-2-oxobutanoate
Step 2 of 4: 3-isopropylmalate dehydratase (EC 4.2.1.33). Genes: leuD (MARI151_60062, A0A653VVV1), leuC (MARI151_60063, A0A653VW07)
  (2R,3S)-3-isopropylmalate = (2S)-2-isopropylmalate [RHEA:32287]
Step 3 of 4: 3-isopropylmalate dehydrogenase (EC 1.1.1.85). Genes: leuB (MARI151_60059, A0A653W929), leuB (MARI151_60620, A0A653XKR5)
  (2R,3S)-3-isopropylmalate + NAD(+) = 4-methyl-2-oxopentanoate + CO2 + NADH [RHEA:32271]
Step 4 of 4: branched-chain-amino-acid transaminase (EC 2.6.1.42). Genes: ilvK (MARI151_50062, A0A653UT62)
  L-isoleucine + 2-oxoglutarate = (S)-3-methyl-2-oxopentanoate + L-glutamate [RHEA:24801]
  L-valine + 2-oxoglutarate = 3-methyl-2-oxobutanoate + L-glutamate [RHEA:24813]
  L-leucine + 2-oxoglutarate = 4-methyl-2-oxopentanoate + L-glutamate [RHEA:18321]

Pathway: L-leucine biosynthesis (amino-acid biosynthesis) in Maribacter litoralis.
